MapMan bin: Protein homeostasis > ubiquitin-proteasome system > ubiquitin-fold protein deconjugation > ubiquitin deconjugation > OTU deubiquitinase activities > deubiquitinase (OTU5)
Species: Medicago truncatula
Database: MapMan bin assignment (PLAZA 5.0)
Identifier: 19.2.3.1.2.4
Parent bin: Protein homeostasis > ubiquitin-proteasome system > ubiquitin-fold protein deconjugation > ubiquitin deconjugation > OTU deubiquitinase activities

Genes assigned to this bin (2):
- Medtr7g108240
- Medtr4g104580
